Pathway: Caprolactam degradation - Vreelandella piezotolerans
KEGG pathway hpiz00930
Organism: Vreelandella piezotolerans (Prokaryotes > Bacteria > other Gammaproteobacteria > Vreelandella)
The steps and any description are KEGG's general ones. This genome's genes are matched to them by orthology.
Class: Metabolism > Xenobiotics biodegradation and metabolism

Reactions
- Adipyl-CoA => 5-Carboxy-2-pentenoyl-CoA. Adipyl-CoA + FAD <=> 5-Carboxy-2-pentenoyl-CoA + FADH2 (R06943, EC 1.3.99.-). Catalysed by acyl-CoA dehydrogenase: GYM47_08290.
- 5-Carboxy-2-pentenoyl-CoA => (3S)-3-Hydroxyadipyl-CoA. 5-Carboxy-2-pentenoyl-CoA + H2O <=> (3S)-3-Hydroxyadipyl-CoA (R06942, EC 4.2.1.17). Catalysed by 3-hydroxyacyl-CoA dehydrogenase / enoyl-CoA hydratase / 3-hydroxybutyryl-CoA epimerase / enoyl-CoA isomerase: fadB (GYM47_06610).
- (3S)-3-Hydroxyadipyl-CoA => 3-Oxoadipyl-CoA. (3S)-3-Hydroxyadipyl-CoA + NAD+ <=> 3-Oxoadipyl-CoA + NADH + H+ (R06941, EC 1.1.1.35). Catalysed by 3-hydroxyacyl-CoA dehydrogenase / enoyl-CoA hydratase / 3-hydroxybutyryl-CoA epimerase / enoyl-CoA isomerase: fadB.
